# Pfkp
Organism: Mus musculus (translated from human by orthology)
Modification: phosphorylation
Protein name: ATP-dependent 6-phosphofructokinase, platelet type

Substrates and sites (the sources may list a subunit or partner of the modifying enzyme):
Atg4b: Ser34 [PhosphoSite, REACH, SIGNOR; PMID 33607258]